IMP biosynthesis via de novo pathway in Runella rosea

Class: Purine metabolism. Proteins placed by automatic annotation (unreviewed entries).

Sub-pathway: IMP from 5-formamido-1-(5-phospho-D-ribosyl)imidazole-4-carboxamide
Step 1 of 1: IMP cyclohydrolase (EC 3.5.4.10); phosphoribosylaminoimidazolecarboxamide formyltransferase (EC 2.1.2.3). Genes: purH (DR864_16275, A0A344TKM6)
  IMP + H2O = 5-formamido-1-(5-phospho-D-ribosyl)imidazole-4-carboxamide [RHEA:18445]
  (6R)-10-formyltetrahydrofolate + 5-amino-1-(5-phospho-beta-D-ribosyl)imidazole-4-carboxamide = 5-formamido-1-(5-phospho-D-ribosyl)imidazole-4-carboxamide + (6S)-5,6,7,8-tetrahydrofolate [RHEA:22192]

Sub-pathway: N(1)-(5-phospho-D-ribosyl)glycinamide from 5-phospho-alpha-D-ribose 1-diphosphate
Step 2 of 2: phosphoribosylamine--glycine ligase (EC 6.3.4.13). Genes: purD (DR864_10365, A0A344THJ0)
  5-phospho-beta-D-ribosylamine + glycine + ATP = N(1)-(5-phospho-beta-D-ribosyl)glycinamide + ADP + phosphate + H(+) [RHEA:17453]

Sub-pathway: N(2)-formyl-N(1)-(5-phospho-D-ribosyl)glycinamide from N(1)-(5-phospho-D-ribosyl)glycinamide (10-formyl THF route)
Step 1 of 1: phosphoribosylglycinamide formyltransferase 1 (EC 2.1.2.2). Genes: purN (DR864_20455, A0A344TMT0)
  N(1)-(5-phospho-beta-D-ribosyl)glycinamide + (6R)-10-formyltetrahydrofolate = N(2)-formyl-N(1)-(5-phospho-beta-D-ribosyl)glycinamide + (6S)-5,6,7,8-tetrahydrofolate + H(+) [RHEA:15053]

Sub-pathway: 5-amino-1-(5-phospho-D-ribosyl)imidazole from N(2)-formyl-N(1)-(5-phospho-D-ribosyl)glycinamide
Step 1 of 2: phosphoribosylformylglycinamidine synthase (EC 6.3.5.3). Genes: purL (DR864_02890, A0A344TDM9), purS (DR864_06790, A0A344TFN5)
  N(2)-formyl-N(1)-(5-phospho-beta-D-ribosyl)glycinamide + L-glutamine + ATP + H2O = 2-formamido-N(1)-(5-O-phospho-beta-D-ribosyl)acetamidine + L-glutamate + ADP + phosphate + H(+) [RHEA:17129]
Step 1 of 2: phosphoribosylformylglycinamidine synthase (EC 6.3.5.3); glutaminase (EC 3.5.1.2). Genes: purQ (DR864_21910, A0A344TNJ5)
  N(2)-formyl-N(1)-(5-phospho-beta-D-ribosyl)glycinamide + L-glutamine + ATP + H2O = 2-formamido-N(1)-(5-O-phospho-beta-D-ribosyl)acetamidine + L-glutamate + ADP + phosphate + H(+) [RHEA:17129]
  L-glutamine + H2O = L-glutamate + NH4(+) [RHEA:15889]
Step 2 of 2: phosphoribosylformylglycinamidine cyclo-ligase (EC 6.3.3.1). Genes: DR864_14700 (A0A344TJT9)
  2-formamido-N(1)-(5-O-phospho-beta-D-ribosyl)acetamidine + ATP = 5-amino-1-(5-phospho-beta-D-ribosyl)imidazole + ADP + phosphate + H(+) [RHEA:23032]

Sub-pathway: 5-amino-1-(5-phospho-D-ribosyl)imidazole-4-carboxylate from 5-amino-1-(5-phospho-D-ribosyl)imidazole (N5-CAIR route)
Step 1 of 2: 5-(carboxyamino)imidazole ribonucleotide synthase (EC 6.3.4.18). Genes: purK (DR864_07230, A0A344TFW7)
  5-amino-1-(5-phospho-beta-D-ribosyl)imidazole + hydrogencarbonate + ATP = 5-carboxyamino-1-(5-phospho-D-ribosyl)imidazole + ADP + phosphate + 2 H(+) [RHEA:19317]
Step 2 of 2: 5-(carboxyamino)imidazole ribonucleotide mutase (EC 5.4.99.18). Genes: purE (DR864_26565, A0A344TQX2)
  5-carboxyamino-1-(5-phospho-D-ribosyl)imidazole + H(+) = 5-amino-1-(5-phospho-D-ribosyl)imidazole-4-carboxylate [RHEA:13193]

Sub-pathway: 5-amino-1-(5-phospho-D-ribosyl)imidazole-4-carboxamide from 5-amino-1-(5-phospho-D-ribosyl)imidazole-4-carboxylate
Step 1 of 2: phosphoribosylaminoimidazolesuccinocarboxamide synthase (EC 6.3.2.6). Genes: purC (DR864_02850, A0A344TDM2)
  5-amino-1-(5-phospho-D-ribosyl)imidazole-4-carboxylate + L-aspartate + ATP = (2S)-2-[5-amino-1-(5-phospho-beta-D-ribosyl)imidazole-4-carboxamido]succinate + ADP + phosphate + 2 H(+) [RHEA:22628]
Step 2 of 2: adenylosuccinate lyase (EC 4.3.2.2). Genes: DR864_26250 (A0A344TSX2)
  N(6)-(1,2-dicarboxyethyl)-AMP = fumarate + AMP [RHEA:16853]
  (2S)-2-[5-amino-1-(5-phospho-beta-D-ribosyl)imidazole-4-carboxamido]succinate = 5-amino-1-(5-phospho-beta-D-ribosyl)imidazole-4-carboxamide + fumarate [RHEA:23920]

Sub-pathway: formate from 10-formyl-5,6,7,8-tetrahydrofolate
Step 1 of 1: formyltetrahydrofolate deformylase (EC 3.5.1.10). Genes: purU (DR864_17345, A0A344TL65)
  (6R)-10-formyltetrahydrofolate + H2O = (6S)-5,6,7,8-tetrahydrofolate + formate + H(+) [RHEA:19833]
